A KEGG organism pathway
Organism: Cronobacter sakazakii ES15 (Prokaryotes > Bacteria > Enterobacteria > Cronobacter)
Derived from the reference map by orthology, which does not show that the pathway is active here.

[Genes]
  fliE (ES15_1492): flagellar hook-basal body complex protein FliE [K02408]
  fliF (ES15_1491): flagellar M-ring protein FliF [K02409]
  fliG (ES15_1490): flagellar motor switch protein FliG [K02410]
  fliH (ES15_1489): flagellar assembly protein FliH [K02411]
  fliI (ES15_1488): flagellar protein export ATPase FliI [K02412; EC 7.4.2.8]
  fliJ (ES15_1487): flagellar export protein FliJ [K02413]
  fliK (ES15_1486): flagellar hook-length control protein FliK [K02414]
  fliL (ES15_1485): flagellar basal body-associated protein FliL [K02415]
  fliM (ES15_1484): flagellar motor switch protein FliM [K02416]
  fliN (ES15_1483): flagellar motor switch protein FliN [K02417]
  fliO (ES15_1482): flagellar biosynthesis protein FliO [K02418]
  fliP (ES15_1481): flagellar biosynthesis protein FliP [K02419]
  fliQ (ES15_1480): flagellar biosynthesis protein FliQ [K02420]
  fliR (ES15_1479): flagellar biosynthesis protein FliR [K02421]
  flhE (ES15_1571): flagellar protein flhE [K03516]
  flhA (ES15_1570): flagellar biosynthesis protein FlhA [K02400]
  flhB (ES15_1569): flagellar biosynthetic protein flhB [K02401]
  flgA (ES15_2416): flagellar basal body P-ring biosynthesis protein FlgA [K02386]
  flgB (ES15_2415): flagellar basal body rod protein FlgB [K02387]
  flgC (ES15_2414): flagellar basal body rod protein FlgC [K02388]
  flgD (ES15_2413): flagellar basal body rod modification protein FlgD [K02389]
  flgE (ES15_2412): flagellar hook protein FlgE [K02390]
  flgF (ES15_2411): flagellar basal body rod protein FlgF [K02391]
  flgG (ES15_2410): flagellar basal body rod protein FlgG [K02392]
  flgH (ES15_2409): flagellar basal body L-ring protein FlgH [K02393]
  flgI (ES15_2408): flagellar basal body P-ring protein FlgI [K02394]
  flgJ (ES15_2407): flagellar rod assembly protein/muramidase FlgJ [K02395]
  flgK (ES15_2406): flagellar hook-associated protein FlgK [K02396]
  flgL (ES15_2405): flagellar hook-associated protein FlgL [K02397]
  fliC (ES15_1516): Flagellin [K02406]
  ES15_2591: flagellin domain-containing protein [K02406]
  fliD (ES15_1515): flagellar hook-associated protein FliD [K02407]
  fliS (ES15_1514): flagellar protein FliS [K02422]
  fliT (ES15_1513): flagellar biosynthesis protein FliT [K02423]
  motA (ES15_1555): flagellar motor protein MotA [K02556]
  motB (ES15_1556): flagellar motor protein MotB [K02557]
  flgM (ES15_2417): anti-sigma28 factor FlgM [K02398]
  flgN (ES15_2418): flagella synthesis chaperone protein FlgN [K02399]
  fliY (ES15_1524): cystine transporter subunit [K02424]
  fliZ (ES15_1523): flagella biosynthesis protein FliZ [K02425]
  rpoD (ES15_0627): RNA polymerase sigma factor RpoD [K03086]
  flhD (ES15_1553): transcriptional activator FlhD [K02403]
  flhC (ES15_1554): transcriptional activator FlhC [K02402]
  rpoN (ES15_3546): RNA polymerase factor sigma-54 [K03092]
  fliA (ES15_1522): flagellar biosynthesis sigma factor [K02405]

Name of this pathway: Flagellar assembly - Cronobacter sakazakii ES15
KEGG pathway csk02040
Class: Cellular Processes > Cell motility
